# Cobalamin transport and metabolism - Heyndrickxia vini
KEGG pathway bvj04980
Organism: Heyndrickxia vini (Prokaryotes > Bacteria > Bacilli > Heyndrickxia)
Genes are placed on KEGG's reference pathway by orthology. The organism may not use every step.
Only part of this genome's gene assignments is listed here.
Class: Organismal Systems > Digestive system

Interactions and regulation (reference wiring, genes placed by orthology)
I5776_16080 [MMAB] activates Cob(II)alamin by binding.
Cobamide coenzyme activates scpA/I5776_08535 [MUT].
Cobamide coenzyme binds meaB.
meaB binds scpA/I5776_08535 [MUT].

Genes
I5776_16080: cob(I)yrinic acid a,c-diamide adenosyltransferase [K00798; EC 2.5.1.17]
I5776_08535: methylmalonyl-CoA mutase [K01847; EC 5.4.99.2]
scpA (I5776_08540): methylmalonyl-CoA mutase [K01847; EC 5.4.99.2]
meaB (I5776_08545): GTPase [K07588; EC 3.6.5.-]
